nitric oxide biosynthesis II (mammals)

Organism: Arabidopsis thaliana Ler
Source: LerCyc enzyme list, placed on PMN pathways by enzyme name (computationally predicted pathway/genome database)

Reactions in order:
1. 2 L-arginine + 3 NADPH + H+ + 4 dioxygen => 2 L-citrulline + 2 nitric oxide + 3 NADP+ + 4 H2O (EC 1.14.13.39; NITRIC-OXIDE-SYNTHASE-RXN)
   enzyme: nitric oxide synthase, encoded by GENE-AXX17_AT3G41440, GENE-AXX17_AT4G11980, GENE-AXX17_AT3G51760
   follows step 3
2. L-aspartate + L-citrulline + ATP => H+ + L-arginino-succinate + diphosphate + AMP (EC 6.3.4.5; ARGSUCCINSYN-RXN)
   enzyme: argininosuccinate synthase, encoded by GENE-AXX17_AT4G28730
3. L-arginino-succinate => L-arginine + fumarate (EC 4.3.2.1; ARGSUCCINLYA-RXN)
   enzyme: argininosuccinate lyase, encoded by GENE-AXX17_AT5G10580

Genes (5): GENE-AXX17_AT3G41440, GENE-AXX17_AT4G11980, GENE-AXX17_AT3G51760, GENE-AXX17_AT4G28730, GENE-AXX17_AT5G10580

Identifier: PWY-4983
Synonyms: L-citrulline-NO cycle; L-citrulline-nitric oxide cycle
Pathway class: L-arginine Degradation; Nitric Oxide Biosynthesis; L-arginine Biosynthesis
Evidence in the reference record: computational

Summary (from the reference record of this pathway):
General background: The metabolism of L-arginine comprises various pathways that overlap and interconnect with each other such as the arginine biosynthesis II (acetyl cycle), urea cycle and the citrulline-nitric oxide cycle (this pathway). Nitric oxide (NO), the main product of this cycle, has been established for some time as a unique type of biological messenger in animal cells [PMID 17513437]. Moreover, also plants have been shown to produce NO in a variety of biochemical and chemical processes. NO has been reported to play an important role in signal transduction pathways and is included in such vital physiological responses as modulation of hormonal, wounding and defense responses, and regulation of cell death [PMID 11286923] [PMID 15231269]. About the pathway: The biosynthesis of NO in both plants and animals is primarily catalyzed by nitric oxide synthase (NOS). The debate whether or not NOS exists and operates in plants is ongoing. However, a nitric oxide synthase (AtNOS1) producing NO while converting L-arginine to citrulline has been identified and partially characterized in Arabidopsis thaliana [PMID 14526079]. Nevertheless, the controversies about the enzyme [PMID 17030145] demands further investigation to shed light on biosynthesis and regulation of NO production in plants. Argininosuccinate synthetase (ASS, EC 6.3.4.5) catalyses the condensation of citrulline and aspartate to form argininosuccinate, the immediate precursor of arginine. This enzyme has not yet been identified in Arabidopsis thaliana but the presence of argininosuccinate in Arabidopsis substantiates the existence of the reaction. The final step, the reversible conversion of argininosuccinate to arginate and fumarate catalyzed by the argininosuccinate lyase has been demonstrated in Arabidopsis; the enzyme was partially purified and characterized from Arabidopsis leaves [PMID 17651442]. This enzyme, together with argininosuccinate synthetase is also constituent of the arginine biosynthesis and the urea cycle indicating the complex regulation of these pathways in plants.
